A KEGG organism pathway
Organism: Sphingomonas psychrotolerans (Prokaryotes > Bacteria > Alphaproteobacteria > Sphingomonas)
Projected from a reference pathway through KEGG orthologs, so not all of it need apply to this organism.

Genes
  rpoB (CVN68_08375): DNA-directed RNA polymerase subunit beta [K03043; EC 2.7.7.6]
  rpoC (CVN68_08380): DNA-directed RNA polymerase subunit beta' [K03046; EC 2.7.7.6]
  CVN68_20810: DNA-directed RNA polymerase subunit alpha [K03040; EC 2.7.7.6]
  CVN68_13930: DNA-directed RNA polymerase subunit omega [K03060; EC 2.7.7.6]
  CVN68_12700: DNA primase

This pathway is RNA polymerase - Sphingomonas psychrotolerans.
KEGG pathway sphc03020
Class: Genetic Information Processing > Transcription
